Organism: Solanum lycopersicum. Proteins placed by automatic annotation (unreviewed entries).

Sub-pathway: myo-inositol from D-glucose 6-phosphate
Step 1 of 2: inositol-3-phosphate synthase (EC 5.5.1.4). Genes: INS-1P (Q9FT40), Solyc04g050820.2 (A0A3Q7G3T0), IPS (A0A3Q7G4W7), LOC543809 (A0A3Q7GNM9)
  D-glucose 6-phosphate = 1D-myo-inositol 3-phosphate [RHEA:10716]
Step 2 of 2: inositol-phosphate phosphatase (EC 3.1.3.25). Genes: Solyc02g069010.3 (A0A3Q7F153), Solyc04g014800.3 (A0A3Q7FZW9)
  a myo-inositol phosphate + H2O = myo-inositol + phosphate [RHEA:24056]

Pathway: myo-inositol biosynthesis (polyol metabolism) in Solanum lycopersicum.
